Organism: Solanum tuberosum
Source: MapMan bin assignment (Mercator4 v7, UniTato)

2 (6):
Soltu.DM.01G052060, Soltu.DM.03G004650, Soltu.DM.04G038070, Soltu.DM.12G004640, Soltu.DM.12G017060, Soltu.DM.12G018440

1 (4):
Soltu.DM.01G033870, Soltu.DM.05G019580, Soltu.DM.08G028040, Soltu.DM.10G006170

MapMan bin: 14 > 5 > 3 > 5
Identifier: 14.5.3.5
Parent bin: RNA biosynthesis > DNA-binding transcriptional regulation > helix-turn-helix DNA-binding domain
Child terms with annotated genes: 14 > 5 > 3 > 5 > 2 (6); 14 > 5 > 3 > 5 > 1 (4)
